Pathway: Pantothenate and CoA biosynthesis - Calliphora vicina (urban bluebottle blowfly)
KEGG pathway cvj00770
Organism: Calliphora vicina (urban bluebottle blowfly) (Eukaryotes > Animals > Insects > Diptera)
Genes are placed on KEGG's reference pathway by orthology. The organism may not use every step.
Only part of this genome's gene assignments is listed here.
Class: Metabolism > Metabolism of cofactors and vitamins

## Coenzyme A biosynthesis, pantothenate => CoA (module M00120, complete in this genome)
Step 1: Pantothenate => D-4'-Phosphopantothenate. ATP + Pantothenate <=> ADP + D-4'-Phosphopantothenate (R03018, EC 2.7.1.33). Catalysed by type II pantothenate kinase: 135950158, fbl (135953131).
Step 2: D-4'-Phosphopantothenate => (R)-4'-Phosphopantothenoyl-L-cysteine. ATP + D-4'-Phosphopantothenate + L-Cysteine <=> AMP + Diphosphate + (R)-4'-Phosphopantothenoyl-L-cysteine (R04230, EC 6.3.2.51). Catalysed by phosphopantothenate---cysteine ligase (ATP): Ppcs (135951459).
Step 3: (R)-4'-Phosphopantothenoyl-L-cysteine => Pantetheine 4'-phosphate. (R)-4'-Phosphopantothenoyl-L-cysteine <=> Pantetheine 4'-phosphate + CO2 (R03269, EC 4.1.1.36). Catalysed by phosphopantothenoylcysteine decarboxylase: Ppcdc (135960912).
Step 4: Pantetheine 4'-phosphate <=> Dephospho-CoA. ATP + Pantetheine 4'-phosphate <=> Diphosphate + Dephospho-CoA (R03035, EC 2.7.7.3). Catalysed by phosphopantetheine adenylyltransferase / dephospho-CoA kinase: Ppat-Dpck (135953457).
Step 5: Dephospho-CoA => CoA. ATP + Dephospho-CoA <=> ADP + CoA (R00130, EC 2.7.1.24). Catalysed by phosphopantetheine adenylyltransferase / dephospho-CoA kinase: Ppat-Dpck.

## Further reactions
L-Valine <=> 3-Methyl-2-oxobutanoic acid. L-Valine + 2-Oxoglutarate <=> 3-Methyl-2-oxobutanoic acid + L-Glutamate (R01214, EC 2.6.1.42). Catalysed by branched-chain amino acid aminotransferase: Bcat (135957303).
3-Aminopropanal => beta-Alanine. 3-Aminopropanal + NAD+ + H2O <=> beta-Alanine + NADH + H+ (R00904, EC 1.2.1.3). Catalysed by aldehyde dehydrogenase (NAD+): Aldh (135959900), 135963910.
CoA + Apo-[acyl-carrier protein] => Acyl-carrier protein + Adenosine 3',5'-bisphosphate. CoA + Apo-[acyl-carrier protein] <=> Adenosine 3',5'-bisphosphate + Acyl-carrier protein (R01625, EC 2.7.8.-). Catalysed by 4'-phosphopantetheinyl transferase: 135953653.
5,6-Dihydrouracil <=> Uracil. 5,6-Dihydrouracil + NADP+ <=> Uracil + NADPH + H+ (R00978, EC 1.3.1.2). Catalysed by dihydropyrimidine dehydrogenase (NADP+): su(r) (135958853).
3-Ureidopropionate => beta-Alanine. 3-Ureidopropionate + H2O <=> beta-Alanine + CO2 + Ammonia (R00905, EC 3.5.1.6). Catalysed by beta-ureidopropionase: pyd3 (135961056).
Pantetheine => Pantetheine 4'-phosphate. ATP + Pantetheine <=> ADP + Pantetheine 4'-phosphate (R02971, EC 2.7.1.33). Catalysed by type II pantothenate kinase: 135950158, fbl.
N-((R)-Pantothenoyl)-L-cysteine => (R)-4'-Phosphopantothenoyl-L-cysteine. ATP + N-((R)-Pantothenoyl)-L-cysteine <=> ADP + (R)-4'-Phosphopantothenoyl-L-cysteine (R04391, EC 2.7.1.33). Catalysed by type II pantothenate kinase: 135950158, fbl.

## Modules complete in this genome
Pyrimidine degradation, uracil => beta-alanine, thymine => 3-aminoisobutanoate (M00046)
Coenzyme A biosynthesis, pantothenate => CoA (M00120)
